Psychrobacter_glaciei_S2_bc02__testmultiplegenomes_RAST_fbamodel_SEED_model (TheMEMOLab/SalmonMicrobialGenomeAtlas_SMGA): genome-scale metabolic model of Psychrobacter glaciei
File Psychrobacter_glaciei_S2_bc02__testmultiplegenomes.RAST.fbamodel.sbml in the GitHub repository TheMEMOLab/SalmonMicrobialGenomeAtlas_SMGA.

The model has 1157 reactions, 1184 metabolites and 914 genes. Metabolites by compartment: cytosol_0 1016, extracellular_0 168.
The model file names no subsystems; reactions are grouped by the subsystem or pathway that their identifiers have in BiGG, VMH, KEGG or MetaCyc, so a group may be only a fragment of its pathway.

Subsystems (reactions, genes):
- Reactions with no subsystem: 292, 253
- Transport: 113, 149
- Exchange and demand reactions: 86, 0
- Purine metabolism: 58, 52
- Pyrimidine metabolism: 35, 29
- Fatty acid biosynthesis: 33, 21
- Arginine and proline metabolism: 26, 39
- Glycine, serine and threonine metabolism: 23, 33
- Porphyrin and chlorophyll metabolism: 20, 14
- Phenylalanine, tyrosine and tryptophan biosynthesis: 19, 18
- Lipopolysaccharide biosynthesis: 18, 14
- Alanine, aspartate and glutamate metabolism: 17, 32
- Glycolysis / Gluconeogenesis: 16, 29
- Nicotinate and nicotinamide metabolism: 15, 23
- Cysteine and methionine metabolism: 15, 16
- Ubiquinone and other terpenoid-quinone biosynthesis: 15, 13
- Fatty acid elongation: 14, 20
- Histidine metabolism: 14, 21
- Fatty Acid Degradation: 12, 28
- Folate biosynthesis: 12, 14
- Pantothenate and CoA biosynthesis: 12, 7
- Lysine biosynthesis: 12, 12
- Citrate cycle (TCA cycle): 11, 13
- Valine, leucine and isoleucine degradation: 11, 22
- Valine, leucine and isoleucine biosynthesis: 11, 9
- Terpenoid backbone biosynthesis: 10, 6
- Riboflavin metabolism: 9, 8
- Pyruvate metabolism: 9, 14
- Propanoate metabolism: 9, 15
- Thiamine metabolism: 9, 10
- Pentose phosphate pathway: 8, 8
- Vitamin B6 metabolism: 8, 7
- One carbon pool by folate: 8, 7
- biotin biosynthesis I: 8, 8
- Benzoate degradation: 7, 12
- Peptidoglycan biosynthesis: 7, 5
- Amino sugar and nucleotide sugar metabolism: 7, 9
- Phenylalanine metabolism: 6, 21
- Methane metabolism: 6, 7
- Glyoxylate and dicarboxylate metabolism: 6, 12
- Glutathione metabolism: 6, 10
- Glycerophospholipid metabolism: 5, 5
- Lysine degradation: 5, 4
- Biotin metabolism: 5, 4
- Streptomycin biosynthesis: 5, 2
- molybdenum cofactor biosynthesis: 5, 5
- Nitrogen metabolism: 4, 6
- beta-Alanine metabolism: 4, 9
- superpathway of chorismate metabolism: 4, 3
- Glycerolipid metabolism: 3, 12
- D-Glutamine and D-glutamate metabolism: 3, 4
- Naphthalene degradation: 3, 1
- Synthesis and degradation of ketone bodies: 3, 4
- glycerol-3-phosphate to cytochrome bo oxidase electron transfer: 2, 1
- Taurine and hypotaurine metabolism: 2, 4
- Carbon fixation in photosynthetic organisms: 2, 3
- Carbon fixation pathways in prokaryotes: 2, 4
- Butanoate metabolism: 2, 12
- Fructose and mannose metabolism: 2, 3
- aerobic respiration I (cytochrome c): 2, 13
- Sulfur metabolism: 2, 3
- Pentose and glucuronate interconversions: 2, 4
- Inositol phosphate metabolism: 2, 2
- catechol degradation to beta-ketoadipate: 2, 2
- Tyrosine metabolism: 2, 3
- Lipoic acid metabolism: 2, 1
- adenosylcobalamin biosynthesis II (aerobic): 2, 2
- D-Alanine metabolism: 2, 2
- long-chain fatty acid activation: 2, 8
- Lipid A-core biosynthesis (E. coli K-12): 2, 0
- (aminomethyl)phosphonate degradation: 1, 1
- superoxide radicals degradation: 1, 2
- ATP biosynthesis: 1, 10
- superpathway of methylglyoxal degradation: 1, 1
- methanogenesis from H2 and CO2: 1, 1
- Biosynthesis of siderophore group nonribosomal peptides: 1, 2
- superpathway of (Kdo)2-lipid A biosynthesis: 1, 1
- Polycyclic aromatic hydrocarbon degradation: 1, 1
- sporopollenin precursors biosynthesis: 1, 2
- Cyanoamino acid metabolism: 1, 2
- L-lysine biosynthesis I: 1, 2
- superpathway of phospholipid biosynthesis I (bacteria): 1, 2
- Galactose metabolism: 1, 1
- Dioxin degradation: 1, 1
- rubber biosynthesis: 1, 1
- formaldehyde oxidation II (glutathione-dependent): 1, 2
- Geraniol degradation: 1, 1
- Biosynthesis of unsaturated fatty acids: 1, 2
- Tryptophan metabolism: 1, 0
- phenylmercury acetate degradation: 1, 2
- Selenocompound metabolism: 1, 1
- L-valine degradation I: 1, 1
- Caprolactam degradation: 1, 1
- Aminobenzoate degradation: 1, 3
- superpathway of histidine, purine, and pyrimidine biosynthesis: 1, 1
- 9-decynoate biosynthesis: 1, 1
- pyruvate fermentation to ethanol II: 1, 1
- beta-alanine biosynthesis II: 1, 1
- aminopropanol phosphate biosynthesis II: 1, 1
- thiamine diphosphate biosynthesis I (E. coli): 1, 2
- base-degraded thiamine salvage: 1, 1
- thiazole biosynthesis II (aerobic bacteria): 1, 1
- L-lysine degradation VII: 1, 0
- cytidylyl molybdenum cofactor biosynthesis: 1, 1
- biotin biosynthesis II: 1, 1
- pyruvate fermentation to acetate and lactate I: 1, 4
- arsenic detoxification (yeast): 1, 2
- methylerythritol phosphate pathway I: 1, 1
- lipoate biosynthesis and incorporation III (Bacillus): 1, 1
- pyoverdine I biosynthesis: 1, 1
- iron reduction and absorption: 1, 0

Biomass reaction GramNegativeBiomass auto biomass: 0.00280616 NADP + 0.00280616 fe3 + 0.00280616 Menaquinone 8 + 0.154519 L-Phenylalanine + 0.0792636 L-Histidine + 0.127801 L-Methionine + 0.0311453 Stearoylcardiolipin (B. subtilis) + 0.219088 L-Glutamine + 0.0250106 core oligosaccharide lipid A + 0.00280616 CoA + 0.352233 L-Valine + 0.00280616 Ca2+ + 0.179456 L-Serine + 0.00280616 TPP + 0.0472019 L-Tryptophan + 0.00280616 Pyridoxal phosphate + 0.0311453 phosphatidylethanolamine dioctadecanoyl + 0.00280616 Cl- + 0.0181046 dATP + 0.0908319 UTP + 0.0841036 CTP + 0.211073 L-Threonine + 0.00280616 K+ + 0.0250106 Bactoprenyl diphosphate + 0.00280616 S-Adenosyl-L-methionine + 0.00280616 Heme + 0.0761465 L-Cysteine + 0.200831 L-Aspartate + 0.00280616 Spermidine + 0.200831 L-Asparagine + 0.00280616 Mn2+ + 40.1102 ATP + 0.0250106 Peptidoglycan polymer (n subunits) + 0.00280616 Zn2+ + 0.00280616 2-Demethylmenaquinone 8 + 0.246697 L-Arginine + 0.0139389 dGTP + 0.00280616 Putrescine + 0.0181046 TTP + 0.00280616 Calomide + 0.00280616 Mg + 0.00280616 Sulfate + DNA replication + 0.120677 L-Tyrosine + 0.219088 L-Glutamate + 0.00280616 Riboflavin + 0.00280616 NAD + 0.50987 Glycine + Protein biosynthesis + 0.00280616 ACP + 35.5403 H2O + 0.00280616 Tetrahydrofolate + 0.285438 L-Lysine + 0.00280616 Ubiquinone-8 + 0.0139389 dCTP + 0.00280616 UDP-N-acetylglucosamine + 0.00280616 10-Formyltetrahydrofolate + 0.0311453 Phosphatidylglycerol dioctadecanoyl + 0.00280616 Co2+ + 0.427934 L-Alanine + 0.184355 L-Proline + 0.00280616 FMN + 0.135407 GTP + 0.241799 L-Isoleucine + 0.375389 L-Leucine + 0.00280616 Siroheme + 0.00280616 Fe2+ + 0.00280616 BIOT + 0.00280616 5-Methyltetrahydrofolate + RNA transcription + 0.00280616 Cu2+ + 0.00280616 FAD + 0.00280616 GSH => 0.00280616 Cobinamide + 0.484605 PPi + 40 H+ + 0.00280616 apo-ACP + 0.00280616 Dimethylbenzimidazole + Biomass + 39.9972 Phosphate + 0.0250106 Peptidoglycan polymer (n-1 subunits) + 40 ADP